Organism: Hanseniaspora valbyensis NRRL Y-1626. Proteins placed by automatic annotation (unreviewed entries).

Sub-pathway: UMP from uridine
Step 1 of 1: uridine/cytidine kinase (EC 2.7.1.48). Genes: HANVADRAFT_53618 (A0A1B7TAV6)
  uridine + ATP = UMP + ADP + H(+) [RHEA:16825]
  cytidine + ATP = CMP + ADP + H(+) [RHEA:24674]

Pathway: UMP biosynthesis via salvage pathway (pyrimidine metabolism) in Hanseniaspora valbyensis NRRL Y-1626.
